Arginine biosynthesis in Niveispirillum cyanobacteriorum TH16

Genome GCF_002868735.1 (Alphaproteobacteria); 12 of 12 orthologous groups present.

- ArgA, N-acetylglutamate synthase (COG1246; EC 2.3.1.1): C0V82_RS04555 (WP_199772469.1, 137 aa), C0V82_RS06215 (WP_102111583.1, 145 aa), C0V82_RS22015 (WP_102114606.1, 153 aa), C0V82_RS23865 (WP_102114913.1, 153 aa)
  L-glutamate + acetyl-CoA = N-acetyl-L-glutamate + CoA + H(+)
- ArgJ, Glutamate N-acetyltransferase (ornithine transacetylase) (COG1364; EC 2.3.1.1;EC 2.3.1.35): C0V82_RS14645 (WP_102112943.1, 412 aa)
  L-glutamate + acetyl-CoA = N-acetyl-L-glutamate + CoA + H(+); N(2)-acetyl-L-ornithine + L-glutamate = N-acetyl-L-glutamate + L-ornithine
- ArgB, N-acetylglutamate kinase (COG0548; EC 2.7.2.8): C0V82_RS08980 (WP_102112038.1, 304 aa)
  N-acetyl-L-glutamate + ATP = N-acetyl-L-glutamyl 5-phosphate + ADP
- ArgC, N-acetyl-gamma-glutamylphosphate reductase (COG0002; EC 1.2.1.38): C0V82_RS23860 (WP_102114912.1, 353 aa)
  N-acetyl-L-glutamate 5-semialdehyde + phosphate + NADP(+) = N-acetyl-L-glutamyl 5-phosphate + NADPH + H(+)
- ArgD, Acetylornithine aminotransferase (COG0160; EC 2.6.1.11): C0V82_RS13050 (WP_199772414.1, 434 aa)
  N(2)-acetyl-L-ornithine + 2-oxoglutarate = N-acetyl-L-glutamate 5-semialdehyde + L-glutamate
- ArgD, Acetylornithine aminotransferase (COG4992; EC 2.6.1.11;EC 2.6.1.17): C0V82_RS10765 (WP_102112346.1, 390 aa), C0V82_RS21695 (WP_102114551.1, 407 aa)
  N(2)-acetyl-L-ornithine + 2-oxoglutarate = N-acetyl-L-glutamate 5-semialdehyde + L-glutamate; N-succinyl-(2S,6S)-2,6-diaminopimelate + 2-oxoglutarate = (S)-2-succinylamino-6-oxoheptanedioate + L-glutamate
- ArgE, Acetylornithine deacetylase (COG0624; EC 3.5.1.16): C0V82_RS12630 (WP_102112655.1, 384 aa), C0V82_RS14310 (WP_158659936.1, 486 aa), C0V82_RS24775 (WP_102115067.1, 382 aa), C0V82_RS24780 (WP_102115068.1, 420 aa)
  N(2)-acetyl-L-ornithine + H2O = L-ornithine + acetate
- CarA, Carbamoylphosphate synthase small subunit (COG0505; EC 6.3.5.5): C0V82_RS06690 (WP_102111657.1, 394 aa)
  hydrogencarbonate + L-glutamine + 2 ATP + H2O = carbamoyl phosphate + L-glutamate + 2 ADP + phosphate + 2 H(+)
- CarB, Carbamoylphosphate synthase large subunit (COG0458; EC 6.3.5.5): C0V82_RS06555 (WP_102111637.1, 1094 aa)
  hydrogencarbonate + L-glutamine + 2 ATP + H2O = carbamoyl phosphate + L-glutamate + 2 ADP + phosphate + 2 H(+)
- ArgF, Ornithine carbamoyltransferase (COG0078; EC 2.1.3.3): C0V82_RS10770 (WP_102112347.1, 304 aa)
  carbamoyl phosphate + L-ornithine = L-citrulline + phosphate + H(+)
- ArgG, Argininosuccinate synthase (COG0137; EC 6.3.4.5): C0V82_RS12160 (WP_054168156.1, 405 aa)
  L-citrulline + L-aspartate + ATP = 2-(N(omega)-L-arginino)succinate + AMP + diphosphate + H(+)
- ArgH, Argininosuccinate lyase (COG0165; EC 4.3.2.1): C0V82_RS00055 (WP_102113127.1, 472 aa)
  2-(N(omega)-L-arginino)succinate = fumarate + L-arginine
